Menaquinone biosynthesis in Rynchops niger

Class: Quinol/quinone metabolism. Proteins placed by automatic annotation (unreviewed entries).

Member: 4-hydroxybenzoate polyprenyltransferase (EC 2.5.1.39). Genes: Ubiad1 (RYNNIG_R06002, A0A7L1JFN1)
  menadiol + (2E,6E,10E)-geranylgeranyl diphosphate = menaquinol-4 + diphosphate [RHEA:74083]
  all-trans-decaprenyl diphosphate + 4-hydroxybenzoate = 4-hydroxy-3-(all-trans-decaprenyl)benzoate + diphosphate [RHEA:44564]
